Organism: Digitaria exilis
Source: MapMan bin assignment (PLAZA 5.0)

Genes assigned to this bin (112):
Dexi3B01G0029010, Dexi4A01G0000280, Dexi2A01G0027960, Dexi6A01G0004230, Dexi2A01G0023830, Dexi1B01G0026380, Dexi2B01G0015030, Dexi3B01G0000480, Dexi2A01G0016040, Dexi5A01G0018810, Dexi3A01G0000420, Dexi8B01G0017020, Dexi4B01G0015650, Dexi4A01G0015710, Dexi2A01G0009720, DexiUA01G0002570, Dexi8A01G0013190, Dexi5A01G0032630, Dexi1B01G0026370, Dexi5A01G0032230, Dexi4B01G0002500, DexiUA01G0005490, Dexi5A01G0008360, Dexi2A01G0016070, Dexi1A01G0029050,
Dexi5B01G0032390, Dexi1A01G0019170, Dexi8A01G0016440, Dexi9B01G0034220, Dexi8B01G0011910, Dexi1B01G0026410, Dexi9A01G0038320, Dexi5A01G0032240, Dexi8A01G0000430, DexiUA01G0022210, Dexi4A01G0002750, Dexi8B01G0008690, Dexi1B01G0017770, Dexi8B01G0011950, Dexi1A01G0019150, Dexi4B01G0020310, Dexi8A01G0013220, Dexi5A01G0032650, Dexi5B01G0030890, Dexi3B01G0007360, Dexi9A01G0018750, Dexi5B01G0032370, Dexi1B01G0017370, Dexi5B01G0008860, DexiUA01G0013960,
Dexi8B01G0014670, Dexi9A01G0036800, Dexi5B01G0019110, Dexi5A01G0008310, Dexi8A01G0016410, Dexi5B01G0008890, Dexi5B01G0031380, Dexi8A01G0016430, Dexi5B01G0032360, Dexi2B01G0001260, DexiUA01G0026820, Dexi1B01G0026400, Dexi8A01G0016390, Dexi5B01G0032770, Dexi8B01G0000440, Dexi3B01G0000470, Dexi8B01G0014730, Dexi8A01G0009690, Dexi2B01G0022470, Dexi3B01G0021170, Dexi4B01G0015640, Dexi4A01G0015720, Dexi9B01G0035490, Dexi5B01G0019120, Dexi1A01G0029080,
DexiUA01G0015250, Dexi9A01G0035540, Dexi1B01G0017380, Dexi2B01G0026580, Dexi8B01G0014680, Dexi5B01G0008830, Dexi9A01G0039030, Dexi4A01G0023630, Dexi8B01G0014740, Dexi9B01G0018230, Dexi3A01G0007430, Dexi5B01G0032780, Dexi2B01G0009010, Dexi1A01G0029060, Dexi3A01G0028110, Dexi8B01G0014700, Dexi8A01G0016400, Dexi1A01G0029090, DexiUA01G0022200, Dexi5A01G0031130, Dexi9B01G0037270, Dexi8B01G0014720, DexiUA01G0022180, Dexi5A01G0032640, Dexi8B01G0016970,
Dexi2B01G0015020, Dexi3A01G0020630, Dexi8A01G0006780, Dexi4A01G0020900, Dexi4B01G0000280, Dexi2A01G0001310, DexiUA01G0026830, Dexi5A01G0008330, DexiUA01G0026840, Dexi4B01G0023060, Dexi6B01G0003930, Dexi5A01G0030580

MapMan bin: Enzyme classification > EC_1 oxidoreductases > EC_1.10 oxidoreductase acting on diphenol or related substance as donor
Identifier: 50.1.10
Parent bin: Enzyme classification > EC_1 oxidoreductases
